phosphatidylethanolamine biosynthesis II

Organism: Amborella trichopoda
Source: AmborellaCyc enzyme list, placed on PMN pathways by enzyme name (computationally predicted pathway/genome database)

Identifier: PWY4FS-6
Synonyms: Kennedy pathway
Pathway class: Phosphatidylethanolamine Biosynthesis
Evidence in the reference record: computational

Summary (from the reference record of this pathway):
Phospholipids are the major structural components of biological membranes in plants, animals, and yeasts. In plants, phospholipids predominate extra-chloroplast membranes including the plasma membrane, mitochondria membrane, endoplasmic reticulum, and microsomal membrane, with phosphatidylcholine and phosphatidylethanolamine being the major constituents. Phospholipids are mostly synthesized in the endoplasmic reticulum membrane. Once synthesized, they are transported to other phospholipid containing membranes. There are at least three different pathways contribute to phosphatidylethanolamine biosynthesis, the decarboxylation pathway (phosphatidylserine and phosphatidylethanolamine biosynthesis I), the phosphoethanolamine transfer pathway (depicted here), and the base (head group) exchange reaction (a phosphatidylethanolamine + L-serine <=> a phosphatidylserine + ethanolamine). The phosphoethanolamine transfer pathway (this one) is believed to be the major pathway in phosphatidylserine biosynthesis.

Reactions in order:
1. H+ + L-serine => ethanolamine + CO2 (EC 4.1.1; RXN-5641)
   no enzyme is linked to this step in the database
2. ethanolamine + ATP => H+ + O-phosphoethanolamine + ADP (EC 2.7.1.82; ETHANOLAMINE-KINASE-RXN)
   enzyme: ethanolamine kinase, encoded by V1.0_SCAFFOLD00104.32, V1.0_SCAFFOLD00081.65
3. H+ + O-phosphoethanolamine + CTP => CDP-ethanolamine + diphosphate (EC 2.7.7.14; 2.7.7.14-RXN)
   enzyme: ethanolamine-phosphate cytidylyltransferase, encoded by V1.0_SCAFFOLD00025.244, V1.0_SCAFFOLD00077.220, V1.0_SCAFFOLD00149.26
4. a 1,2-diacyl-sn-glycerol + CDP-ethanolamine => a phosphatidylethanolamine + CMP + H+ (EC 2.7.8.1; ETHANOLAMINEPHOSPHOTRANSFERASE-RXN)
   enzyme: 1,2-diacyl-sn-glycerol ethanolaminephosphotransferase, encoded by V1.0_SCAFFOLD00019.94, V1.0_SCAFFOLD00006.249

Genes (7): V1.0_SCAFFOLD00104.32, V1.0_SCAFFOLD00081.65, V1.0_SCAFFOLD00025.244, V1.0_SCAFFOLD00077.220, V1.0_SCAFFOLD00149.26, V1.0_SCAFFOLD00019.94, V1.0_SCAFFOLD00006.249
